# Nitrogen metabolism - Streptomyces inhibens
KEGG pathway sine00910
Organism: Streptomyces inhibens (Prokaryotes > Bacteria > Actinomycetota > Streptomyces)
Genes are placed on KEGG's reference pathway by orthology. The organism may not use every step.
Class: Metabolism > Energy metabolism

[Assimilatory nitrate reduction, nitrate => ammonia (module M00531, partly present)]
1. Nitrate <=> Nitrite. Nitrite + Acceptor + H2O <=> Nitrate + Reduced acceptor (R00798, EC 1.7.99.-). Catalysed by assimilatory nitrate reductase catalytic subunit: KI385_19415.
2. Nitrite => Ammonia. Ammonia + 3 NAD+ + 2 H2O <=> Nitrite + 3 NADH + 3 H+ (R00787, EC 1.7.1.15). Catalysed by nitrite reductase (NADH) large subunit: nirB (KI385_15665).

[Further reactions]
Ammonia => L-Glutamine. ATP + L-Glutamate + Ammonia <=> ADP + Orthophosphate + L-Glutamine (R00253, EC 6.3.1.2). Catalysed by glutamine synthetase: KI385_10175, glnA (KI385_13585), KI385_13670, KI385_13815, KI385_15835, KI385_37065.
L-Glutamate <=> Ammonia. L-Glutamate + NAD+ + H2O <=> 2-Oxoglutarate + Ammonia + NADH + H+ (R00243, EC 1.4.1.2, 1.4.1.3). Catalysed by glutamate dehydrogenase (NAD(P)+): KI385_08910; glutamate dehydrogenase: KI385_18265.
L-Glutamate <=> Ammonia. L-Glutamate + NADP+ + H2O <=> 2-Oxoglutarate + Ammonia + NADPH + H+ (R00248, EC 1.4.1.13, 1.4.1.3, 1.4.1.4). Catalysed by glutamate dehydrogenase (NAD(P)+): KI385_08910; glutamate dehydrogenase (NADP+): gdhA (KI385_31135); glutamate synthase (NADPH) large chain: gltB (KI385_12700); glutamate synthase (NADPH) small chain: KI385_04525, KI385_12695.
L-Glutamine => L-Glutamate. 2 L-Glutamate + NADP+ <=> L-Glutamine + 2-Oxoglutarate + NADPH + H+ (R00114, EC 1.4.1.13). Catalysed by glutamate synthase (NADPH) large chain: gltB; glutamate synthase (NADPH) small chain: KI385_04525, KI385_12695.
CO2 => HCO3-. HCO3- + H+ <=> CO2 + H2O (R10092, EC 4.2.1.1). Catalysed by carbonic anhydrase: KI385_01540, KI385_06245, KI385_13080, KI385_24945, KI385_29160.
HCO3- + Cyanate => Carbamate. Cyanate + H+ + HCO3- <=> CO2 + Carbamate (R03546, EC 4.2.1.104). Catalysed by cyanate lyase: cynS (KI385_01535).
2-Nitropropane => Nitrite. Ethylnitronate + Oxygen + Reduced FMN <=> Acetaldehyde + Nitrite + FMN + H2O (R00025, EC 1.13.12.16). Catalysed by nitronate monooxygenase: KI385_16105, KI385_38000.

[Other genes on the map]
KI385_18085: NarK/NasA family nitrate transporter [K02575]
KI385_37550: MFS transporter [K02575]
